Pathway: Ether lipid metabolism - Aphelocoma coerulescens (scrub jay)
KEGG pathway acoe00565
Organism: Aphelocoma coerulescens (scrub jay) (Eukaryotes > Animals > Birds > Passeriformes)
Derived from the reference map by orthology, which does not show that the pathway is active here.
Only part of this genome's gene assignments is listed here.
Class: Metabolism > Lipid metabolism

Sulfoglycolipids biosynthesis, ceramide/1-alkyl-2-acylglycerol => sulfatide/seminolipid (module M00067, complete in this genome):
1. N-Acylsphingosine => Galactosylceramide. UDP-alpha-D-galactose + N-Acylsphingosine <=> UDP + Galactosylceramide (R01500, EC 2.4.1.47). Catalysed by ceramide galactosyltransferase: UGT8 (138109319), 138112411.
2. Galactosylceramide => Sulfatide. 3'-Phosphoadenylyl sulfate + Galactosylceramide <=> Adenosine 3',5'-bisphosphate + Sulfatide (R04017, EC 2.8.2.11). Catalysed by galactosylceramide sulfotransferase: GAL3ST1 (138119304).
3. New starting compound: 1-Alkyl-2-acylglycerol => Galactosyl-1-alkyl-2-acylglycerol. 1-Alkyl-2-acylglycerol + UDP-alpha-D-galactose <=> Galactosyl-1-alkyl-2-acylglycerol + UDP (R10804, EC 2.4.1.47). Catalysed by ceramide galactosyltransferase: UGT8, 138112411.
4. Galactosyl-1-alkyl-2-acylglycerol => Seminolipid. 3'-Phosphoadenylyl sulfate + Galactosyl-1-alkyl-2-acylglycerol <=> Adenosine 3',5'-bisphosphate + Seminolipid (R10805, EC 2.8.2.11). Catalysed by galactosylceramide sulfotransferase: GAL3ST1.

Further reactions:
1-(1-Alkenyl)-sn-glycero-3-phosphocholine => sn-Glycero-3-phosphocholine. 1-(1-Alkenyl)-sn-glycero-3-phosphocholine + H2O <=> Aldehyde + sn-Glycero-3-phosphocholine (R02745, EC 3.3.2.2). Catalysed by alkenylglycerophosphocholine hydrolase: TMEM86A (138111333).
sn-Glycero-3-phosphoethanolamine => 1-(1-Alkenyl)-sn-glycero-3-phosphoethanolamine. 1-(1-Alkenyl)-sn-glycero-3-phosphoethanolamine + H2O <=> Aldehyde + sn-Glycero-3-phosphoethanolamine (R03415, EC 3.3.2.2). Catalysed by alkenylglycerophosphocholine hydrolase: TMEM86A.
O-1-Alk-1-enyl-2-acyl-sn-glycero-3-phosphoethanolamine => 1-(1-Alkenyl)-sn-glycero-3-phosphoethanolamine. O-1-Alk-1-enyl-2-acyl-sn-glycero-3-phosphoethanolamine + H2O <=> 1-(1-Alkenyl)-sn-glycero-3-phosphoethanolamine + Carboxylate (R07379, EC 3.1.1.4). Catalysed by secretory phospholipase A2: PLA2G12A (138109623), PLA2G12B (138112198), 138112709, PLA2G10 (138118957), PLA2G1B (138119264), PLA2G3 (138119405), PROCA1 (138120775), 138121433, 138121435; phospholipase B1, membrane-associated: PLB1 (138107916); cytosolic phospholipase A2: 138111507, PLA2G4A (138113902); calcium-independent phospholipase A2: PLA2G6 (138104058).
1-(1-Alkenyl)-sn-glycero-3-phosphoethanolamine => 1-(1-Alkenyl)-sn-glycerol. 1-(1-Alkenyl)-sn-glycero-3-phosphoethanolamine + H2O <=> 1-(1-Alkenyl)-sn-glycerol + Ethanolamine phosphate (R07380, EC 3.1.4.-). Catalysed by ectonucleotide pyrophosphatase/phosphodiesterase family member 6: ENPP6 (138109779).
1-(1-Alkenyl)-sn-glycero-3-phosphoethanolamine => 1-(1-Alkenyl)-sn-glycero-3-phosphate. 1-(1-Alkenyl)-sn-glycero-3-phosphoethanolamine + H2O <=> 1-(1-Alkenyl)-sn-glycero-3-phosphate + Ethanolamine (R07388, EC 3.1.4.39). Catalysed by ectonucleotide pyrophosphatase/phosphodiesterase family member 2: ENPP2 (138105423); lysophospholipase D: GDPD1 (138120621).
O-1-Alk-1-enyl-2-acyl-sn-glycero-3-phosphoethanolamine <=> 1-Alkenyl-2-acylglycerol. O-1-Alk-1-enyl-2-acyl-sn-glycero-3-phosphoethanolamine + CMP <=> 1-Alkenyl-2-acylglycerol + CDP-ethanolamine (R07384, EC 2.7.8.1). Catalysed by ethanolaminephosphotransferase: 138105077, SELENOI (138108793); choline/ethanolamine phosphotransferase: CEPT1 (138098880).
O-1-Alk-1-enyl-2-acyl-sn-glycero-3-phosphoethanolamine => 2-Acyl-1-(1-alkenyl)-sn-glycero-3-phosphate. O-1-Alk-1-enyl-2-acyl-sn-glycero-3-phosphoethanolamine + H2O <=> 2-Acyl-1-(1-alkenyl)-sn-glycero-3-phosphate + Ethanolamine (R07385, EC 3.1.4.4). Catalysed by phospholipase D1/2: PLD1 (138114831); phospholipase D3/4: PLD3 (138100466), PLD4 (138110881).
1-Alkyl-2-acetyl-sn-glycerol => 2-Acetyl-1-alkyl-sn-glycero-3-phosphocholine. CDP-choline + 1-Alkyl-2-acetyl-sn-glycerol <=> CMP + 2-Acetyl-1-alkyl-sn-glycero-3-phosphocholine (R04321, EC 2.7.8.2). Catalysed by diacylglycerol cholinephosphotransferase: CHPT1 (138104165); choline/ethanolamine phosphotransferase: CEPT1.
2-Acetyl-1-alkyl-sn-glycero-3-phosphocholine => 1-Organyl-2-lyso-sn-glycero-3-phosphocholine. 2-Acetyl-1-alkyl-sn-glycero-3-phosphocholine + H2O <=> 1-Organyl-2-lyso-sn-glycero-3-phosphocholine + Acetate (R04452, EC 3.1.1.47). Catalysed by platelet-activating factor acetylhydrolase: PLA2G7 (138108715), PAFAH2 (138121837); platelet-activating factor acetylhydrolase IB subunit alpha: PAFAH1B1 (138120780); platelet-activating factor acetylhydrolase IB subunit beta/gamma: PAFAH1B2 (138098333).
1-Organyl-2-lyso-sn-glycero-3-phosphocholine => 2-Acetyl-1-alkyl-sn-glycero-3-phosphocholine. Acetyl-CoA + 1-Organyl-2-lyso-sn-glycero-3-phosphocholine <=> CoA + 2-Acetyl-1-alkyl-sn-glycero-3-phosphocholine (R03437, EC 2.3.1.67). Catalysed by lysophosphatidylcholine acyltransferase / lyso-PAF acetyltransferase: LPCAT1 (138104895), LPCAT2 (138116908).
1-Organyl-2-lyso-sn-glycero-3-phosphocholine => 1-Radyl-2-acyl-sn-glycero-3-phosphocholine. Acyl-CoA + 1-Organyl-2-lyso-sn-glycero-3-phosphocholine <=> CoA + 1-Radyl-2-acyl-sn-glycero-3-phosphocholine (R03438, EC 2.3.1.23). Catalysed by lysophosphatidylcholine acyltransferase / lyso-PAF acetyltransferase: LPCAT1, LPCAT2.
1-Radyl-2-acyl-sn-glycero-3-phosphocholine => 1-Organyl-2-lyso-sn-glycero-3-phosphocholine. 1-Radyl-2-acyl-sn-glycero-3-phosphocholine + H2O <=> 1-Organyl-2-lyso-sn-glycero-3-phosphocholine + Carboxylate (R07387, EC 3.1.1.4). Catalysed by secretory phospholipase A2: PLA2G12A, PLA2G12B, 138112709, PLA2G10, PLA2G1B, PLA2G3, PROCA1, 138121433, 138121435; phospholipase B1, membrane-associated: PLB1; cytosolic phospholipase A2: 138111507, PLA2G4A; calcium-independent phospholipase A2: PLA2G6.
2-Acyl-1-alkyl-sn-glycero-3-phosphate => 1-Alkyl-2-acylglycerol. 2-Acyl-1-alkyl-sn-glycero-3-phosphate + H2O <=> 1-Alkyl-2-acylglycerol + Orthophosphate (R04162, EC 3.1.3.4). Catalysed by phospholipid phosphatase: PLPP2 (138099721), PLPP1 (138102965), PLPP3 (138114262).
1-Alkyl-2-acylglycerol => 1-Alkyl-2-acylglycerophosphoethanolamine. CDP-ethanolamine + 1-Alkyl-2-acylglycerol <=> CMP + 1-Alkyl-2-acylglycerophosphoethanolamine (R06364, EC 2.7.8.1). Catalysed by ethanolaminephosphotransferase: 138105077, SELENOI; choline/ethanolamine phosphotransferase: CEPT1.
1-Alkyl-2-acylglycerophosphoethanolamine => O-1-Alk-1-enyl-2-acyl-sn-glycero-3-phosphoethanolamine. 1-Alkyl-2-acylglycerophosphoethanolamine + 2 Ferrocytochrome b5 + Oxygen + 2 H+ <=> O-1-Alk-1-enyl-2-acyl-sn-glycero-3-phosphoethanolamine + 2 Ferricytochrome b5 + 2 H2O (R04571, EC 1.14.19.77). Catalysed by plasmanylethanolamine desaturase: PEDS1 (138120810).
1-Alkyl-2-acylglycerol => 1-Radyl-2-acyl-sn-glycero-3-phosphocholine. 1-Alkyl-2-acylglycerol + CDP-choline <=> 1-Radyl-2-acyl-sn-glycero-3-phosphocholine + CMP (R07389, EC 2.7.8.2). Catalysed by diacylglycerol cholinephosphotransferase: CHPT1; choline/ethanolamine phosphotransferase: CEPT1.
Acylglycerone phosphate => O-Alkylglycerone phosphate. Acylglycerone phosphate + Long-chain alcohol <=> O-Alkylglycerone phosphate + Long-chain acid anion (R04311, EC 2.5.1.26). Catalysed by alkyldihydroxyacetonephosphate synthase: AGPS (138112934).

Modules complete in this genome:
Sulfoglycolipids biosynthesis, ceramide/1-alkyl-2-acylglycerol => sulfatide/seminolipid (M00067)
